Pathway: phosphatidylinositol 3-kinase class I signaling pathway
Species: Chinchilla lanigera
Database: Rat Genome Database Pathway Ontology annotations
Description: Phosphatidylinositol kinases represent a family of lipid kinases that phosphorylate the 3' position of the inositol ring in target substrates. They are grouped into three classes: class I further subdivided into subclass A and B, class II and class III. By far the best known and characterized is class I, particularly IA that signals downstream of receptor tyrosine kinases and engages the Akt family of kinases.
Identifier: PW:0000963
Parent terms: is a phosphatidylinositol 3-kinase signaling pathway
Child terms with annotated genes: phosphatidylinositol 3-kinase-Akt signaling pathway (57)
Evidence codes: ISO sequence orthology

Genes annotated directly: ISO from PID (46):
- Arf6 (ARF GTPase 6)
- Zap70 (zeta-chain (TCR) associated protein kinase 70kDa)
- Syk (spleen associated tyrosine kinase)
- Pik3cb (phosphatidylinositol-4,5-bisphosphate 3-kinase catalytic subunit beta)
- Adap1 (ArfGAP with dual PH domains 1)
- Pik3r6 (phosphoinositide-3-kinase regulatory subunit 6)
- Pten (phosphatase and tensin homolog)
- Src (SRC proto-oncogene, non-receptor tyrosine kinase)
- Rap1a (RAP1A, member of RAS oncogene family)
- Fgr (FGR proto-oncogene, Src family tyrosine kinase)
- Blnk (B cell linker)
- Cyth2 (cytohesin 2)
- Pik3ca (phosphatidylinositol-4,5-bisphosphate 3-kinase catalytic subunit alpha)
- Pik3r1 (phosphoinositide-3-kinase regulatory subunit 1)
- Arf5 (ARF GTPase 5)
- Hsp90aa1 (heat shock protein 90 alpha family class A member 1)
- Arap3 (ArfGAP with RhoGAP domain, ankyrin repeat and PH domain 3)
- Yes1 (YES proto-oncogene 1, Src family tyrosine kinase)
- Rhoa (ras homolog family member A)
- Pik3cd (phosphatidylinositol-4,5-bisphosphate 3-kinase catalytic subunit delta)
- Dapp1 (dual adaptor of phosphotyrosine and 3-phosphoinositides 1)
- Inppl1 (inositol polyphosphate phosphatase like 1)
- Plcg1 (phospholipase C gamma 1)
- Cyth3 (cytohesin 3)
- Nras (NRAS proto-oncogene, GTPase)
- Pdpk1 (3-phosphoinositide dependent protein kinase 1)
- Inpp5d (inositol polyphosphate-5-phosphatase D)
- Plekha1 (pleckstrin homology domain containing A1)
- Pik3cg (phosphatidylinositol-4,5-bisphosphate 3-kinase catalytic subunit gamma)
- Fyn (FYN proto-oncogene, Src family tyrosine kinase)
- Lyn (LYN proto-oncogene, Src family tyrosine kinase)
- Plekha2 (pleckstrin homology domain containing A2)
- Cyth1 (cytohesin 1)
- Foxo3 (forkhead box O3)
- Pik3r2 (phosphoinositide-3-kinase regulatory subunit 2)
- Hras (HRas proto-oncogene, GTPase)
- Sgk1 (serum/glucocorticoid regulated kinase 1)
- Hck (HCK proto-oncogene, Src family tyrosine kinase)
- Pik3r5 (phosphoinositide-3-kinase regulatory subunit 5)
- Lck (LCK proto-oncogene, Src family tyrosine kinase)
- Itk (IL2 inducible T cell kinase)
- Btk (Bruton tyrosine kinase)
- Arf1 (ARF GTPase 1)
- Rac1 (Rac family small GTPase 1)
- Plcg2 (phospholipase C gamma 2)
- Blk (BLK proto-oncogene, Src family tyrosine kinase)

Further genes annotated to more specific terms (44):
Bad Prkaca Foxo1 Mapkap1 Ppp2r2a Gsk3a Ywhag Mtor Mlst8 Cdkn1a Cdkn1b Ppp2cb Ywhae Ppp2r1b Ywhaq Vegfa Kpna1 Tbc1d4 Casp9 Ywhah Esr1 Pgr Ppp2r1a Ywhaz Sp1
Akt1 Phlpp1 Rictor Ckb Sfn Foxo4 Akt2 Map3k5 Hif1a Akt3 Insr Prkdc Ppp2ca Phlpp2 Chuk Ywhab Slc2a4 Gsk3b Raf1
